Organism: Pseudomonas paraeruginosa. Proteins placed by automatic annotation (unreviewed entries).

Sub-pathway: 7,8-diaminononanoate from 8-amino-7-oxononanoate (SAM route)
Step 1 of 1: adenosylmethionine--8-amino-7-oxononanoate transaminase (EC 2.6.1.62). Genes: bioA (CSB93_1712, A0A2R3J3W9)
  (8S)-8-amino-7-oxononanoate + S-adenosyl-L-methionine = S-adenosyl-4-methylsulfanyl-2-oxobutanoate + (7R,8S)-7,8-diammoniononanoate [RHEA:16861]

Sub-pathway: biotin from 7,8-diaminononanoate
Step 1 of 2: dethiobiotin synthase (EC 6.3.3.3). Genes: bioD (CSB93_1796, A0A2R3IXC6)
  (7R,8S)-7,8-diammoniononanoate + CO2 + ATP = (4R,5S)-dethiobiotin + ADP + phosphate + 3 H(+) [RHEA:15805]
Step 2 of 2: biotin synthase (EC 2.8.1.6). Genes: bioB (CSB93_1792, A0A2R3IUH2)
  (4R,5S)-dethiobiotin + (sulfur carrier)-SH + 2 reduced [2Fe-2S]-[ferredoxin] + 2 S-adenosyl-L-methionine = (sulfur carrier)-H + biotin + 2 5'-deoxyadenosine + 2 L-methionine + 2 oxidized [2Fe-2S]-[ferredoxin] [RHEA:22060]

Not placed at a step:
Member: malonyl-[acyl-carrier protein] O-methyltransferase (EC 2.1.1.197). Genes: bioC (CSB93_1795, A0A2R3IVK4)
  malonyl-[ACP] + S-adenosyl-L-methionine = malonyl-[ACP] methyl ester + S-adenosyl-L-homocysteine [RHEA:17105]
Member: 8-amino-7-oxononanoate synthase (EC 2.3.1.47). Genes: bioF (CSB93_1793, A0A2R3J1Z5)
  6-carboxyhexanoyl-[ACP] + L-alanine + H(+) = (8S)-8-amino-7-oxononanoate + holo-[ACP] + CO2 [RHEA:42288]

Pathway: biotin biosynthesis (cofactor biosynthesis) in Pseudomonas paraeruginosa.
